ATP6V1A: predicted functional interactions
Reactome functional interaction network. Organism: Homo sapiens.

ATP6V1A has a predicted functional interaction (classifier score) with ATP5F1B (0.89), ATP5F1C (0.93), CYC1 (0.93), GBA1 (0.91), LAMP2 (0.88), NDUFA9 (0.89), TMEM63B (0.89), VDAC1 (0.94), VDAC2 (0.95), VDAC3 (0.95), VPS35 (0.89).